MapMan bin: Enzyme classification > EC_2 transferases > EC_2.7 transferase transferring phosphorus-containing group
Species: Gossypium hirsutum
Database: MapMan bin assignment (PLAZA 5.0)
Identifier: 50.2.7
Parent bin: Enzyme classification > EC_2 transferases

Genes assigned to this bin (656):
Gohir.D01G034280, Gohir.D06G032800, Gohir.D01G034500, Gohir.A05G386800, Gohir.A05G359500, Gohir.A13G104001, Gohir.A07G081954, Gohir.D01G025550, Gohir.A11G259300, Gohir.D09G066800, Gohir.A05G045200, Gohir.D10G227350, Gohir.D06G116050, Gohir.D05G052100, Gohir.D11G170901, Gohir.D10G071100, Gohir.A09G052184, Gohir.A10G064300, Gohir.A05G324955, Gohir.A01G051300, Gohir.D13G113550, Gohir.D07G028800, Gohir.A08G017108, Gohir.D04G029936, Gohir.A11G317010,
Gohir.A05G387450, Gohir.D06G150901, Gohir.D11G171000, Gohir.D06G097800, Gohir.A10G134200, Gohir.A04G024466, Gohir.D03G073728, Gohir.A01G151454, Gohir.A11G159000, Gohir.A05G264050, Gohir.A11G073700, Gohir.A06G122102, Gohir.D08G115400, Gohir.D12G212600, Gohir.A02G154900, Gohir.A01G151472, Gohir.D01G041700, Gohir.A09G019601, Gohir.D03G146800, Gohir.A01G136850, Gohir.D11G163800, Gohir.A09G094500, Gohir.D09G017400, Gohir.D04G002180, Gohir.D05G209600,
Gohir.D05G229575, Gohir.D09G016900, Gohir.D06G135000, Gohir.A08G218400, Gohir.D05G069900, Gohir.A05G288500, Gohir.D02G071100, Gohir.D04G157750, Gohir.A12G042460, Gohir.D03G096400, Gohir.D09G018900, Gohir.A07G160000, Gohir.D11G348600, Gohir.A02G133900, Gohir.A09G150201, Gohir.D09G113566, Gohir.1Z049573, Gohir.A07G181260, Gohir.A01G071100, Gohir.D02G163100, Gohir.D06G036601, Gohir.A04G115950, Gohir.A12G078644, Gohir.D05G290300, Gohir.A08G135300,
Gohir.D13G139400, Gohir.A01G037900, Gohir.A06G069800, Gohir.A09G142400, Gohir.A11G164600, Gohir.D09G017750, Gohir.D01G034300, Gohir.A11G156766, Gohir.D09G101001, Gohir.D13G055225, Gohir.D08G156200, Gohir.D03G025700, Gohir.A10G206700, Gohir.D01G032900, Gohir.A01G048751, Gohir.D01G079566, Gohir.D04G029500, Gohir.D08G140725, Gohir.D13G191500, Gohir.A12G035400, Gohir.A11G074300, Gohir.D06G212600, Gohir.D09G050900, Gohir.A11G286200, Gohir.A02G174000,
Gohir.A02G066002, Gohir.A04G042601, Gohir.D06G008500, Gohir.D04G140000, Gohir.D07G044600, Gohir.1Z049517, Gohir.D11G285700, Gohir.D04G030500, Gohir.D03G091900, Gohir.A09G070000, Gohir.A12G128800, Gohir.A13G135000, Gohir.D10G134300, Gohir.D06G078901, Gohir.D01G038633, Gohir.D08G026200, Gohir.D06G145701, Gohir.A06G126000, Gohir.D03G045300, Gohir.A11G165101, Gohir.D06G130700, Gohir.A02G112706, Gohir.D06G113200, Gohir.A09G209700, Gohir.D09G203100,
Gohir.A09G019400, Gohir.A04G116360, Gohir.A01G070500, Gohir.A06G042401, Gohir.A10G080200, Gohir.A05G004248, Gohir.D13G191600, Gohir.A08G159000, Gohir.D05G171000, Gohir.D06G079800, Gohir.A09G040700, Gohir.A10G199200, Gohir.D11G150720, Gohir.A11G165300, Gohir.D04G121633, Gohir.D10G184901, Gohir.D09G019400, Gohir.A04G115500, Gohir.D05G368301, Gohir.A06G120600, Gohir.D03G080000, Gohir.D07G187699, Gohir.A07G060800, Gohir.D01G073000, Gohir.D10G232424,
Gohir.D05G313401, Gohir.A08G077701, Gohir.A05G302450, Gohir.A02G016201, Gohir.D07G189140, Gohir.D08G179400, Gohir.A05G314433, Gohir.D13G048400, Gohir.A06G087100, Gohir.D04G002300, Gohir.A02G137600, Gohir.A01G052200, Gohir.D11G301700, Gohir.D10G142000, Gohir.A10G175600, Gohir.A07G002300, Gohir.A10G208020, Gohir.D02G168900, Gohir.D10G238040, Gohir.D09G094200, Gohir.D06G165350, Gohir.D09G172400, Gohir.A06G143750, Gohir.A12G134300, Gohir.D10G241764,
Gohir.A02G156400, Gohir.A05G290200, Gohir.A09G221200, Gohir.A05G387500, Gohir.D09G017675, Gohir.D02G120000, Gohir.D11G304312, Gohir.D02G187600, Gohir.A04G024433, Gohir.1Z049617, Gohir.D04G019600, Gohir.A08G028600, Gohir.A09G240232, Gohir.A13G066200, Gohir.D05G389001, Gohir.D04G036200, Gohir.D07G198500, Gohir.D06G082000, Gohir.A11G159240, Gohir.A12G088800, Gohir.A07G181180, Gohir.D13G037000, Gohir.D04G030372, Gohir.D04G002175, Gohir.A09G019500,
Gohir.D10G086848, Gohir.D05G224700, Gohir.D04G072900, Gohir.D04G030300, Gohir.D01G143000, Gohir.A10G191900, Gohir.1Z049817, Gohir.D07G088566, Gohir.A11G115866, Gohir.D09G242800, Gohir.D05G025066, Gohir.D07G187800, Gohir.D08G027600, Gohir.D12G137850, Gohir.A03G123638, Gohir.D12G257500, Gohir.D02G076350, Gohir.A11G029400, Gohir.A11G159200, Gohir.1Z049341, Gohir.D05G267600, Gohir.A03G058666, Gohir.A10G234300, Gohir.A10G040501, Gohir.A03G173400,
Gohir.A13G023166, Gohir.D11G289433, Gohir.A04G018100, Gohir.D05G291733, Gohir.D05G264200, Gohir.A05G206233, Gohir.D06G085400, Gohir.D01G057500, Gohir.D04G157900, Gohir.A10G151000, Gohir.A10G175650, Gohir.D09G018000, Gohir.A01G125075, Gohir.D04G023800, Gohir.A02G068900, Gohir.A04G045700, Gohir.D05G001200, Gohir.A09G067200, Gohir.D12G196750, Gohir.A08G085700, Gohir.D04G000200, Gohir.A01G182100, Gohir.D02G196500, Gohir.D04G029300, Gohir.D05G368200,
Gohir.A10G117700, Gohir.D10G014000, Gohir.A11G252100, Gohir.D06G198000, Gohir.D11G170601, Gohir.A05G152700, Gohir.A01G097350, Gohir.A04G082700, Gohir.D04G029600, Gohir.A05G387900, Gohir.D09G016800, Gohir.A02G082200, Gohir.A12G014500, Gohir.D01G041600, Gohir.D04G024000, Gohir.D01G173200, Gohir.D11G043800, Gohir.A01G145600, Gohir.A13G185100, Gohir.D02G076440, Gohir.D13G191700, Gohir.D06G168300, Gohir.D11G165100, Gohir.A06G109100, Gohir.D02G000100,
Gohir.D11G301600, Gohir.A05G387100, Gohir.A08G141200, Gohir.A05G067001, Gohir.D10G195351, Gohir.A05G101300, Gohir.D13G030300, Gohir.D10G214800, Gohir.A08G183301, Gohir.D01G217800, Gohir.D04G092216, Gohir.D05G310000, Gohir.A11G329450, Gohir.D02G140925, Gohir.A06G032644, Gohir.A01G086800, Gohir.D01G014466, Gohir.D10G155945, Gohir.D10G214133, Gohir.D03G024300, Gohir.A06G120102, Gohir.D03G048200, Gohir.A08G016000, Gohir.D10G182200, Gohir.A12G079500,
Gohir.A09G017975, Gohir.A05G067100, Gohir.A10G180932, Gohir.D10G199700, Gohir.A07G025240, Gohir.A11G198626, Gohir.A05G152800, Gohir.D01G038765, Gohir.D07G157300, Gohir.D02G122400, Gohir.A11G221600, Gohir.D05G104900, Gohir.A05G130700, Gohir.D05G303301, Gohir.A04G039850, Gohir.A11G159280, Gohir.A06G028300, Gohir.A01G038100, Gohir.A11G125900, Gohir.A05G265500, Gohir.A10G178301, Gohir.A01G225300, Gohir.D01G038699, Gohir.A10G016200, Gohir.A10G234166,
Gohir.D04G056850, Gohir.D11G078400, Gohir.D05G209650, Gohir.A02G145000, Gohir.D13G167074, Gohir.A02G111402, Gohir.A13G108050, Gohir.A04G100700, Gohir.D01G016956, Gohir.A05G240901, Gohir.A13G069601, Gohir.A05G057250, Gohir.A11G164801, Gohir.A04G143600, Gohir.A04G116280, Gohir.A07G002900, Gohir.D10G041351, Gohir.D09G017900, Gohir.D12G191033, Gohir.A10G109901, Gohir.A07G108400, Gohir.A13G123800, Gohir.A09G112250, Gohir.A10G016300, Gohir.D10G239348,
Gohir.D05G090232, Gohir.A06G011100, Gohir.A05G309200, Gohir.D04G002100, Gohir.D09G185100, Gohir.A01G210400, Gohir.D10G038401, Gohir.D06G126632, Gohir.D05G335300, Gohir.A05G132800, Gohir.D10G149100, Gohir.D01G199300, Gohir.D13G072300, Gohir.D05G059300, Gohir.D13G196360, Gohir.A05G387600, Gohir.A13G083301, Gohir.A09G018766, Gohir.A13G209600, Gohir.D08G235600, Gohir.D09G051000, Gohir.A10G102200, Gohir.A03G144600, Gohir.D08G131400, Gohir.D10G048750,
Gohir.D11G301800, Gohir.A10G234475, Gohir.A07G037566, Gohir.D10G196200, Gohir.A02G090800, Gohir.D10G065900, Gohir.A06G096000, Gohir.D05G069850, Gohir.D06G164700, Gohir.D11G222056, Gohir.D06G072950, Gohir.D05G343766, Gohir.A04G068814, Gohir.D01G025101, Gohir.D04G030336, Gohir.D08G162300, Gohir.D11G163000, Gohir.A08G109151, Gohir.D13G084800, Gohir.A01G052300, Gohir.A09G176550, Gohir.D12G023950, Gohir.D04G029400, Gohir.A09G176800, Gohir.D09G172200,
Gohir.D10G227800, Gohir.A05G226900, Gohir.D11G170850, Gohir.D10G207300, Gohir.D12G137900, Gohir.D05G229725, Gohir.A06G162800, Gohir.A09G049701, Gohir.A08G183401, Gohir.A09G018733, Gohir.D04G051800, Gohir.D02G180300, Gohir.A09G169800, Gohir.D13G139300, Gohir.A01G228000, Gohir.D03G035600, Gohir.A09G193300, Gohir.A11G059100, Gohir.D11G171300, Gohir.A05G036666, Gohir.D07G088533, Gohir.D01G034200, Gohir.A08G017008, Gohir.D06G032833, Gohir.D13G032500,
Gohir.A03G137025, Gohir.A01G037600, Gohir.A11G278600, Gohir.D09G017101, Gohir.D04G029900, Gohir.A10G211700, Gohir.D02G063600, Gohir.A09G018300, Gohir.A11G265400, Gohir.A08G097400, Gohir.A02G016202, Gohir.D01G214900, Gohir.A05G387700, Gohir.A03G092200, Gohir.A01G070300, Gohir.D05G241700, Gohir.A05G386600, Gohir.D10G129201, Gohir.D09G129750, Gohir.A06G158800, Gohir.D10G132300, Gohir.A06G117400, Gohir.D05G241900, Gohir.D11G178900, Gohir.A11G001132,
Gohir.A07G188680, Gohir.A09G018700, Gohir.D05G289800, Gohir.D04G029000, Gohir.D03G070400, Gohir.D11G289200, Gohir.D12G158400, Gohir.A11G155966, Gohir.D02G075400, Gohir.D11G165350, Gohir.D07G179425, Gohir.D07G112200, Gohir.A05G333600, Gohir.D07G187765, Gohir.D05G170000, Gohir.D01G057840, Gohir.A07G072600, Gohir.A05G289100, Gohir.D11G150740, Gohir.D07G178600, Gohir.D04G002060, Gohir.D13G030100, Gohir.A05G309450, Gohir.D13G155300, Gohir.D01G199400,
Gohir.D01G038666, Gohir.A05G413900, Gohir.A06G011200, Gohir.D07G000700, Gohir.A13G110750, Gohir.D01G031550, Gohir.D09G047301, Gohir.D08G087500, Gohir.D01G033000, Gohir.A05G387300, Gohir.A09G104300, Gohir.A05G395400, Gohir.D13G091900, Gohir.A11G165000, Gohir.D11G164900, Gohir.D11G165300, Gohir.A05G408850, Gohir.A01G042466, Gohir.D01G174200, Gohir.D04G030100, Gohir.D01G222050, Gohir.A12G209900, Gohir.D05G155340, Gohir.D05G060998, Gohir.D04G030700,
Gohir.D13G111150, Gohir.D05G146400, Gohir.D03G017180, Gohir.D10G120500, Gohir.D11G289133, Gohir.D03G089900, Gohir.D04G002250, Gohir.D08G096233, Gohir.A09G001200, Gohir.A07G181340, Gohir.D10G016350, Gohir.A02G057800, Gohir.A07G152901, Gohir.D05G309350, Gohir.A12G267650, Gohir.A08G202000, Gohir.D07G077100, Gohir.A08G244150, Gohir.D03G155350, Gohir.A01G049266, Gohir.D05G343201, Gohir.A11G291241, Gohir.A05G387400, Gohir.D06G008650, Gohir.D03G146600,
Gohir.A01G063300, Gohir.D10G067860, Gohir.D06G125300, Gohir.A09G031388, Gohir.D06G149600, Gohir.A10G217801, Gohir.A06G122502, Gohir.D04G187900, Gohir.D11G165066, Gohir.A05G224450, Gohir.A06G208500, Gohir.A05G387000, Gohir.D07G187732, Gohir.A11G278500, Gohir.A10G124300, Gohir.D02G118200, Gohir.D05G177550, Gohir.D04G028901, Gohir.A12G011200, Gohir.A11G290800, Gohir.D03G005800, Gohir.D08G133300, Gohir.A02G078703, Gohir.D11G289000, Gohir.A01G038200,
Gohir.D11G175400, Gohir.D13G012400, Gohir.A13G087500, Gohir.A13G072266, Gohir.1Z049417, Gohir.A11G164432, Gohir.A11G169200, Gohir.D12G246200, Gohir.D04G002120, Gohir.A03G091600, Gohir.D11G171100, Gohir.A13G049966, Gohir.D12G111400, Gohir.A10G116450, Gohir.A09G049900, Gohir.D05G313100, Gohir.D13G063866, Gohir.D13G042100, Gohir.A02G068000, Gohir.D02G159800, Gohir.A13G011550, Gohir.D04G028800, Gohir.D12G132400, Gohir.D09G018175, Gohir.A11G164250,
Gohir.A09G068900, Gohir.D10G182250, Gohir.A13G049900, Gohir.A05G102900, Gohir.D05G290400, Gohir.D06G150550, Gohir.D04G158000, Gohir.D11G269500, Gohir.A06G089700, Gohir.1Z049414, Gohir.D09G007150, Gohir.A05G221901, Gohir.D03G010050, Gohir.A05G387950, Gohir.A05G250400, Gohir.A10G131500, Gohir.D09G016950, Gohir.D05G253400, Gohir.A05G050500, Gohir.D04G030600, Gohir.D01G178900, Gohir.A13G185200, Gohir.A10G015966, Gohir.A01G133000, Gohir.D06G125350,
Gohir.A11G286400, Gohir.D04G002240, Gohir.A06G189550, Gohir.A10G206000, Gohir.D02G170625, Gohir.D06G086600, Gohir.1Z049773, Gohir.A09G037200, Gohir.A09G153066, Gohir.A02G065301, Gohir.D01G199533, Gohir.A05G089300, Gohir.D11G165033, Gohir.A07G171900, Gohir.D09G050100, Gohir.1Z049717, Gohir.A05G289050, Gohir.D10G194200, Gohir.A05G365300, Gohir.A04G116066, Gohir.D09G070450, Gohir.A04G040000, Gohir.D04G000140, Gohir.A12G269450, Gohir.A12G108200,
Gohir.A08G156600, Gohir.A09G017950, Gohir.D09G138500, Gohir.D09G146000, Gohir.D12G157500, Gohir.D01G025900, Gohir.D01G139300, Gohir.A01G048001, Gohir.D11G170700, Gohir.1Z049563, Gohir.A11G145550, Gohir.A01G210500, Gohir.D06G008600, Gohir.D09G050600, Gohir.D12G037300, Gohir.D02G076200, Gohir.A06G120310, Gohir.A09G091950, Gohir.A03G014692, Gohir.A06G010000, Gohir.D11G191300, Gohir.D12G206056, Gohir.D13G048500, Gohir.A13G185000, Gohir.A05G413800,
Gohir.A02G027801, Gohir.A08G104550, Gohir.D01G033801, Gohir.A13G065801, Gohir.A05G276100, Gohir.A05G314466
